Organism: Neobacillus bataviensis. Proteins placed by automatic annotation (unreviewed entries).

Sub-pathway: (R)-pantoate from 3-methyl-2-oxobutanoate
Step 1 of 2: 3-methyl-2-oxobutanoate hydroxymethyltransferase (EC 2.1.2.11). Genes: panB (FB550_102184, A0A561DS31)
  (6R)-5,10-methylene-5,6,7,8-tetrahydrofolate + 3-methyl-2-oxobutanoate + H2O = 2-dehydropantoate + (6S)-5,6,7,8-tetrahydrofolate [RHEA:11824]
Step 2 of 2: 2-dehydropantoate 2-reductase (EC 1.1.1.169). Genes: FB550_113139 (A0A561CTW3), FB550_101338 (A0A561DYB4), FB550_101963 (A0A561E015)
  (R)-pantoate + NADP(+) = 2-dehydropantoate + NADPH + H(+) [RHEA:16233]

Sub-pathway: beta-alanine from L-aspartate
Step 1 of 1: aspartate 1-decarboxylase (EC 4.1.1.11). Genes: panD (FB550_102182, A0A561DS25)
  L-aspartate + H(+) = beta-alanine + CO2 [RHEA:19497]

Sub-pathway: (R)-pantothenate from (R)-pantoate and beta-alanine
Step 1 of 1: pantoate--beta-alanine ligase (AMP-forming) (EC 6.3.2.1). Genes: panC (FB550_102183, A0A561DS40)
  (R)-pantoate + beta-alanine + ATP = (R)-pantothenate + AMP + diphosphate + H(+) [RHEA:10912]

Pathway: (R)-pantothenate biosynthesis (cofactor biosynthesis) in Neobacillus bataviensis.
